A KEGG organism pathway
Organism: Drosophila serrata (Eukaryotes > Animals > Insects > Diptera)
Genes are placed on KEGG's reference pathway by orthology. The organism may not use every step.

## Reactions
Succinate + Quinone => Fumarate + Hydroquinone. Quinone + Succinate <=> Hydroquinone + Fumarate (R02164, EC 1.3.5.1). Catalysed by succinate dehydrogenase (ubiquinone) flavoprotein subunit: SdhA (110176253); succinate dehydrogenase (ubiquinone) iron-sulfur subunit: SdhBL (110179100), SdhB (110189774); succinate dehydrogenase (ubiquinone) cytochrome b560 subunit: SdhCL (110187908), SdhC (110188140); succinate dehydrogenase (ubiquinone) membrane anchor subunit: SdhD (110184611).
Ubiquinone + NADH + H+ => Ubiquinol + NAD+. Ubiquinone + NADH + H+ + 4 H+ <=> Ubiquinol + NAD+ + 4 H+ (R11945, EC 7.1.1.2). Catalysed by NADH dehydrogenase (ubiquinone) Fe-S protein 1: ND-75 (110184278); NADH dehydrogenase (ubiquinone) Fe-S protein 2: ND-49 (110185410), ND-49L (110186788); NADH dehydrogenase (ubiquinone) Fe-S protein 3: ND-30 (110182805); NADH dehydrogenase (ubiquinone) Fe-S protein 7: ND-20 (110181831), ND-20L (110186802); NADH dehydrogenase (ubiquinone) Fe-S protein 8: ND-23 (110191830); NADH dehydrogenase (ubiquinone) flavoprotein 1: ND-51 (110185632), ND-51L1 (110190984); NADH dehydrogenase (ubiquinone) flavoprotein 2: ND-24 (110176119).
Ubiquinone + Succinate <=> Ubiquinol + Fumarate (R13223, EC 1.3.5.1). Catalysed by succinate dehydrogenase (ubiquinone) flavoprotein subunit: SdhA; succinate dehydrogenase (ubiquinone) iron-sulfur subunit: SdhBL, SdhB.

## Other genes on the map
ND-18 (110180132): NADH dehydrogenase [ubiquinone] iron-sulfur protein 4, mitochondrial [K03937]
ND-15 (110187502): NADH dehydrogenase [ubiquinone] iron-sulfur protein 5 [K03938]
ND-13A (110187363): LOW QUALITY PROTEIN: NADH dehydrogenase [ubiquinone] iron-sulfur protein 6, mitochondrial [K03939]
ND-MWFE (110189250): LOW QUALITY PROTEIN: uncharacterized protein LOC110189250 [K03945]
ND-B8 (110185618): NADH dehydrogenase [ubiquinone] 1 alpha subcomplex subunit 2 [K03946]
ND-MLRQ (110186430): cytochrome c oxidase subunit NDUFA4 [K03948]
ND-13B (110178595): NADH dehydrogenase [ubiquinone] 1 alpha subcomplex subunit 5 [K03949]
ND-B14 (110177313): NADH dehydrogenase [ubiquinone] 1 alpha subcomplex subunit 6 [K03950]
ND-B14.5A (110180158): NADH dehydrogenase [ubiquinone] 1 alpha subcomplex subunit 7 [K03951]
ND-B14.5AL (110190307): NADH dehydrogenase [ubiquinone] 1 alpha subcomplex subunit 7 [K03951]
ND-19 (110191374): NADH dehydrogenase [ubiquinone] 1 alpha subcomplex subunit 8 [K03952]
ND-39 (110184627): NADH dehydrogenase [ubiquinone] 1 alpha subcomplex subunit 9, mitochondrial [K03953]
ND-42 (110190590): NADH dehydrogenase [ubiquinone] 1 alpha subcomplex subunit 10, mitochondrial [K03954]
ND-ACP (110188902): acyl carrier protein, mitochondrial isoform X1 [K03955]
ND-B14.7 (110179222): NADH dehydrogenase [ubiquinone] 1 alpha subcomplex subunit 11 [K03956]
ND-B17.2 (110184861): probable NADH dehydrogenase [ubiquinone] 1 alpha subcomplex subunit 12 [K11352]
ND-B16.6 (110179543): NADH dehydrogenase [ubiquinone] 1 alpha subcomplex subunit 13 [K11353]
110184534: NADH dehydrogenase [ubiquinone] 1 beta subcomplex subunit 1-like [K03957]
110184581: NADH dehydrogenase [ubiquinone] 1 beta subcomplex subunit 1-like [K03957]
110179905: NADH dehydrogenase [ubiquinone] 1 beta subcomplex subunit 2, mitochondrial-like [K03958]
ND-B12 (110177943): NADH dehydrogenase [ubiquinone] 1 beta subcomplex subunit 3 [K03959]
ND-B15 (110182620): uncharacterized protein LOC110182620 [K03960]
ND-SGDH (110187057): NADH dehydrogenase [ubiquinone] 1 beta subcomplex subunit 5, mitochondrial [K03961]
ND-B17 (110185767): uncharacterized protein LOC110185767 [K03962]
ND-B18 (110181497): NADH dehydrogenase [ubiquinone] 1 beta subcomplex subunit 7 [K03963]
ND-ASHI (110183495): NADH dehydrogenase [ubiquinone] 1 beta subcomplex subunit 8, mitochondrial [K03964]
ND-B22 (110185056): NADH dehydrogenase [ubiquinone] 1 beta subcomplex subunit 9 [K03965]
ND-PDSW (110176899): NADH dehydrogenase [ubiquinone] 1 beta subcomplex subunit 10 [K03966]
NP15.6 (110191221): NADH dehydrogenase [ubiquinone] 1 beta subcomplex subunit 11, mitochondrial [K11351]
ND-B14.5B (110187218): NADH dehydrogenase [ubiquinone] 1 subunit C2 [K03968]
RFeSP (110179926): cytochrome b-c1 complex subunit Rieske, mitochondrial [K00411; EC 7.1.1.8]
Cyt-c1 (110176138): cytochrome c1, heme protein, mitochondrial [K00413]
UQCR-C2 (110177542): cytochrome b-c1 complex subunit 2, mitochondrial [K00415]
110177019: cytochrome b-c1 complex subunit 6, mitochondrial-like [K00416]
110185350: cytochrome b-c1 complex subunit 6, mitochondrial [K00416]
UQCR-14L (110176491): cytochrome b-c1 complex subunit 7 [K00417]
UQCR-14 (110184258): cytochrome b-c1 complex subunit 7 [K00417]
UQCR-Q (110185228): cytochrome b-c1 complex subunit 8 [K00418]
ox (110182269): cytochrome b-c1 complex subunit 9 [K00419]
UQCR-6.4 (110178487): cytochrome b-c1 complex subunit 10 [K00420]
110187157: cytochrome b-c1 complex subunit 10 [K00420]
Cox10 (110183311): protoheme IX farnesyltransferase, mitochondrial [K02257; EC 2.5.1.141]
COX4L (110179389): cytochrome c oxidase subunit 4 isoform 1, mitochondrial [K02263]
COX4 (110181369): LOW QUALITY PROTEIN: cytochrome c oxidase subunit 4 isoform 1, mitochondrial [K02263]
COX5A (110188231): cytochrome c oxidase subunit 5A, mitochondrial [K02264]
COX5BL (110181464): LOW QUALITY PROTEIN: cytochrome c oxidase subunit 5B, mitochondrial [K02265]
COX5B (110181465): cytochrome c oxidase subunit 5B, mitochondrial [K02265]
COX6AL (110178531): cytochrome c oxidase subunit 6A1, mitochondrial [K02266]
levy (110181130): cytochrome c oxidase subunit 6A, mitochondrial [K02266]
COX6B (110180103): cytochrome c oxidase subunit 6B1 isoform X1 [K02267]
110177658: cytochrome c oxidase subunit 6C-1-like [K02268]
cype (110187391): cytochrome c oxidase subunit 6C-1 [K02268]
COX7AL2 (110182283): cytochrome c oxidase subunit 7A1, mitochondrial [K02270]
COX7AL (110186428): cytochrome c oxidase subunit 7A, mitochondrial [K02270]
COX7A (110186429): cytochrome c oxidase subunit 7A, mitochondrial [K02270]
COX7CL (110178013): cytochrome c oxidase subunit 7C, mitochondrial [K02272]
COX7C (110178015): cytochrome c oxidase subunit 7C, mitochondrial [K02272]
COX8 (110190253): uncharacterized protein LOC110190253 [K02273]
Cox11 (110187416): cytochrome c oxidase assembly protein COX11, mitochondrial [K02258]
110191495: cytochrome c oxidase assembly protein COX15 homolog [K02259; EC 1.17.99.9]
Cox17 (110185525): cytochrome c oxidase copper chaperone [K02260]
Cyt-c-p (110187338): cytochrome c-2 [K08738]
Cyt-c-d (110187339): LOW QUALITY PROTEIN: cytochrome c-1 [K08738]
blw (110177059): ATP synthase subunit alpha, mitochondrial [K02132]
110190530: ATP synthase subunit beta, mitochondrial-like [K02133; EC 7.1.2.2]
110190531: ATP synthase subunit beta, mitochondrial-like [K02133; EC 7.1.2.2]
ATPsyngamma (110189026): LOW QUALITY PROTEIN: ATP synthase subunit gamma, mitochondrial [K02136]
ATPsyndelta (110179386): ATP synthase subunit delta, mitochondrial [K02134]
sun (110181686): protein stunted isoform X1 [K02135]
ATPsynO (110188723): ATP synthase subunit O, mitochondrial [K02137]
ATPsynB (110190703): ATP synthase subunit b, mitochondrial [K02127]
ATPsynC (110186525): ATP synthase lipid-binding protein, mitochondrial [K02128]
ATPsynD (110188595): LOW QUALITY PROTEIN: ATP synthase subunit d, mitochondrial [K02138]
ATPsynE (110176442): ATP synthase subunit e, mitochondrial [K02129]
ATPsynF (110176804): putative ATP synthase subunit f, mitochondrial [K02130]
ATPsynGL (110177039): ATP synthase subunit g, mitochondrial [K02140]
ATPsynG (110183461): ATP synthase subunit g, mitochondrial [K02140]
ATPsynCF6 (110190881): ATP synthase-coupling factor 6, mitochondrial [K02131]
110178416: LOW QUALITY PROTEIN: V-type proton ATPase catalytic subunit A-like [K02145; EC 7.1.2.2]
110183942: V-type proton ATPase catalytic subunit A-like [K02145; EC 7.1.2.2]
110183944: LOW QUALITY PROTEIN: V-type proton ATPase catalytic subunit A-like [K02145; EC 7.1.2.2]
Vha68-1 (110183945): V-type proton ATPase catalytic subunit A [K02145; EC 7.1.2.2]
Vha55 (110186519): V-type proton ATPase subunit B [K02147]
Vha44 (110181613): V-type proton ATPase subunit C isoform X1 [K02148]
Vha36-2 (110178310): V-type proton ATPase subunit D 1 [K02149]
Vha36-3 (110179499): probable V-type proton ATPase subunit D 2 [K02149]
Vha36-1 (110182915): V-type proton ATPase subunit D 1 [K02149]
Vha26 (110177120): V-type proton ATPase subunit E [K02150]
Vha14-1 (110178308): V-type proton ATPase subunit F 1 [K02151]
110188857: uncharacterized protein LOC110188857 [K02151]
Vha14-2 (110191096): V-type proton ATPase subunit F 1 isoform X1 [K02151]
Vha13 (110188349): V-type proton ATPase subunit G [K02152]
VhaSFD (110187348): LOW QUALITY PROTEIN: V-type proton ATPase subunit H [K02144]
Vha100-5 (110183974): LOW QUALITY PROTEIN: V-type proton ATPase 116 kDa subunit a [K02154]
Vha100-3 (110184048): V-type proton ATPase 116 kDa subunit a [K02154]
Vha100-1 (110186300): V-type proton ATPase 116 kDa subunit a isoform X1 [K02154]
Vha100-4 (110187865): LOW QUALITY PROTEIN: V-type proton ATPase 116 kDa subunit a [K02154]
Vha100-2 (110187866): LOW QUALITY PROTEIN: V-type proton ATPase 116 kDa subunit a [K02154]
Vha16-4 (110179240): V-type proton ATPase 16 kDa proteolipid subunit [K02155]
110181272: V-type proton ATPase 16 kDa proteolipid subunit-like [K02155]
110181275: V-type proton ATPase 16 kDa proteolipid subunit-like [K02155]
Vha16-5 (110185864): V-type proton ATPase 16 kDa proteolipid subunit [K02155]
Vha16-1 (110189420): V-type proton ATPase 16 kDa proteolipid subunit [K02155]
VhaPPA1-1 (110187724): V-type proton ATPase 21 kDa proteolipid subunit [K03661]
VhaPPA1-2 (110187870): V-type proton ATPase 21 kDa proteolipid subunit [K03661]
VhaAC39-1 (110183551): V-type proton ATPase subunit d 1 [K02146]
VhaAC39-2 (110188594): probable V-type proton ATPase subunit d 2 [K02146]
VhaM9.7-a (110183557): V-type proton ATPase subunit e 2 [K02153]
VhaM9.7-c (110183688): V-type proton ATPase subunit e [K02153]
VhaM9.7-b (110190387): V-type proton ATPase subunit e [K02153]
VhaM9.7-d (110191238): V-type proton ATPase subunit e 1 [K02153]
VhaAC45 (110176866): uncharacterized protein LOC110176866 [K03662]
Nurf-38 (110178515): inorganic pyrophosphatase [K11726; EC 3.6.1.1]

Name of this pathway: Oxidative phosphorylation - Drosophila serrata
KEGG pathway dsr00190
Class: Metabolism > Energy metabolism

## Modules complete in this genome
NADH dehydrogenase (ubiquinone) Fe-S protein/flavoprotein complex, mitochondria (M00143)
Succinate dehydrogenase (ubiquinone) (M00148)
V-type ATPase, eukaryotes (M00160)
